Organism: Deinococcus arboris. Proteins placed by automatic annotation (unreviewed entries).

Member: glucosamine-1-phosphate N-acetyltransferase (EC 2.3.1.157); UDP-N-acetylglucosamine diphosphorylase (EC 2.7.7.23). Genes: glmU (GO986_14935, A0A7C9I078)
  alpha-D-glucosamine 1-phosphate + acetyl-CoA = N-acetyl-alpha-D-glucosamine 1-phosphate + CoA + H(+) [RHEA:13725]
  N-acetyl-alpha-D-glucosamine 1-phosphate + UTP + H(+) = UDP-N-acetyl-alpha-D-glucosamine + diphosphate [RHEA:13509]

Pathway: LPS lipid A biosynthesis (bacterial outer membrane biogenesis) in Deinococcus arboris.
